Organism: Cucumis sativus L.
Source: MapMan bin assignment (PLAZA 5.0)

Biosynthesis (23):
CsaV3_2G031670, CsaV3_2G031680, CsaV3_3G001920, CsaV3_3G001930, CsaV3_3G001940, CsaV3_3G001970, CsaV3_3G010170, CsaV3_3G016600, CsaV3_3G049380, CsaV3_3G049400, CsaV3_3G049410, CsaV3_4G033930, CsaV3_5G005560, CsaV3_6G005990, CsaV3_6G006520, CsaV3_6G031260, CsaV3_6G037230, CsaV3_6G041260, CsaV3_7G023060, CsaV3_7G032870, CsaV3_7G032880, CsaV3_7G032890, CsaV3_7G032900

Perception and signal transduction (10):
CsaV3_1G031060, CsaV3_1G039360, CsaV3_2G026400, CsaV3_2G033970, CsaV3_3G020850, CsaV3_4G034760, CsaV3_5G024130, CsaV3_5G028350, CsaV3_6G009570, CsaV3_7G028420

Modification and degradation (9):
CsaV3_1G032430, CsaV3_2G011110, CsaV3_2G011650, CsaV3_3G036510, CsaV3_4G007790, CsaV3_5G011160, CsaV3_6G051750, CsaV3_7G020980, CsaV3_7G030210

Transport (1):
CsaV3_6G003430

MapMan bin: Phytohormone action > gibberellin
Identifier: 11.6
Parent bin: Phytohormone action
Child terms with annotated genes: Phytohormone action > gibberellin > biosynthesis (23); Phytohormone action > gibberellin > perception and signal transduction (10); Phytohormone action > gibberellin > modification and degradation (9); Phytohormone action > gibberellin > transport (1)
